A KEGG organism pathway
Organism: Croceicoccus marinus (Prokaryotes > Bacteria > Alphaproteobacteria > Croceicoccus)
Derived from the reference map by orthology, which does not show that the pathway is active here.

[Reaction sequence 1]
1) Phosphatidate => CDP-diacylglycerol. CTP + Phosphatidate <=> Diphosphate + CDP-diacylglycerol (R01799, EC 2.7.7.41). Catalysed by phosphatidate cytidylyltransferase: A9D14_08150.
2) CDP-diacylglycerol => Phosphatidylserine. CDP-diacylglycerol + L-Serine <=> CMP + Phosphatidylserine (R01800, EC 2.7.8.8). Catalysed by CDP-diacylglycerol---serine O-phosphatidyltransferase: A9D14_08190.
3) Phosphatidylserine => Phosphatidylethanolamine. Phosphatidylserine <=> Phosphatidylethanolamine + CO2 (R02055, EC 4.1.1.65). Catalysed by phosphatidylserine decarboxylase: A9D14_08195, A9D14_16685.

[Further reactions]
  1,2-Diacyl-sn-glycerol => Phosphatidate. ATP + 1,2-Diacyl-sn-glycerol <=> ADP + Phosphatidate (R02240, EC 2.7.1.107). Catalysed by diacylglycerol kinase (ATP): A9D14_02825.
  sn-Glycerol 3-phosphate <=> Glycerone phosphate. sn-Glycerol 3-phosphate + NAD+ <=> Glycerone phosphate + NADH + H+ (R00842, EC 1.1.1.94). Catalysed by glycerol-3-phosphate dehydrogenase (NAD(P)+): A9D14_07475.
  1-Acyl-sn-glycerol 3-phosphate => Phosphatidate. Phosphatidate + CoA <=> 1-Acyl-sn-glycerol 3-phosphate + Acyl-CoA (R02241, EC 2.3.1.51). Catalysed by 1-acyl-sn-glycerol-3-phosphate acyltransferase: A9D14_11215, A9D14_17835.
  sn-Glycerol 3-phosphate <=> Glycerone phosphate. sn-Glycerol 3-phosphate + NADP+ <=> Glycerone phosphate + NADPH + H+ (R00844, EC 1.1.1.94). Catalysed by glycerol-3-phosphate dehydrogenase (NAD(P)+): A9D14_07475.
  sn-Glycerol 3-phosphate => 1-Acyl-sn-glycerol 3-phosphate. Acyl phosphate + sn-Glycerol 3-phosphate <=> 1-Acyl-sn-glycerol 3-phosphate + Orthophosphate (R12241, EC 2.3.1.275). Catalysed by acyl phosphate:glycerol-3-phosphate acyltransferase: A9D14_02320.
  Ethanolamine <=> Acetaldehyde. Ethanolamine <=> Acetaldehyde + Ammonia (R00749, EC 4.3.1.7). Catalysed by ethanolamine ammonia-lyase large subunit: A9D14_07340; ethanolamine ammonia-lyase small subunit: A9D14_07345.
  CDP-diacylglycerol => Phosphatidylglycerophosphate. CDP-diacylglycerol + sn-Glycerol 3-phosphate <=> CMP + Phosphatidylglycerophosphate (R01801, EC 2.7.8.5). Catalysed by CDP-diacylglycerol---glycerol-3-phosphate 3-phosphatidyltransferase: A9D14_05645.
  Phosphatidylglycerol => Cardiolipin. 2 Phosphatidylglycerol <=> Cardiolipin + Glycerol (R07390, EC 2.7.8.-). Catalysed by cardiolipin synthase A/B: A9D14_12370, A9D14_17850.
  Phosphatidylglycerol => Cardiolipin. Phosphatidylglycerol + Phosphatidylethanolamine <=> Cardiolipin + Ethanolamine (R11062, EC 2.7.8.-). Catalysed by cardiolipin synthase C: A9D14_18840.

[Other genes on the map]
  A9D14_17115: Outer membrane phospholipase
  A9D14_02640: lysophospholipase [K01048; EC 3.1.1.5]

This pathway is Glycerophospholipid metabolism - Croceicoccus marinus.
KEGG pathway cman00564
Class: Metabolism > Lipid metabolism

[Modules complete in this genome]
  Phosphatidylethanolamine (PE) biosynthesis, PA => PS => PE (M00093)
